A KEGG organism pathway
Organism: Flavobacterium gilvum (Prokaryotes > Bacteria > Bacteroidota > Flavobacterium)
Genes are placed on KEGG's reference pathway by orthology. The organism may not use every step.

Reactions
Palmitoyl-CoA => Hexadecanoic acid. Palmitoyl-CoA + H2O <=> CoA + Hexadecanoic acid (R01274, EC 3.1.2.2, 3.1.2.-). Catalysed by acyl-CoA thioesterase I: EM308_11080.
Octadecanoyl-[acyl-carrier protein] => Oleoyl-[acyl-carrier protein]. Octadecanoyl-[acyl-carrier protein] + 2 Reduced ferredoxin + Oxygen + 2 H+ <=> Oleoyl-[acyl-carrier protein] + 2 Oxidized ferredoxin + 2 H2O (R03370, EC 1.14.19.2). Catalysed by acyl-[acyl-carrier protein] desaturase: EM308_04790.

The pathway described above: Biosynthesis of unsaturated fatty acids - Flavobacterium gilvum
KEGG pathway fgl01040
Class: Metabolism > Lipid metabolism
